Thiamine diphosphate biosynthesis in Sediminicola luteus

Class: Cofactor biosynthesis. Proteins placed by automatic annotation (unreviewed entries).

Sub-pathway: 4-methyl-5-(2-phosphoethyl)-thiazole from 5-(2-hydroxyethyl)-4-methylthiazole
Step 1 of 1: hydroxyethylthiazole kinase (EC 2.7.1.50). Genes: thiM (B7P33_16550, A0A2A4G4I0)
  5-(2-hydroxyethyl)-4-methylthiazole + ATP = 4-methyl-5-(2-phosphooxyethyl)-thiazole + ADP + H(+) [RHEA:24212]

Sub-pathway: thiamine phosphate from 4-amino-2-methyl-5-diphosphomethylpyrimidine and 4-methyl-5-(2-phosphoethyl)-thiazole
Step 1 of 1: thiamine phosphate synthase (EC 2.5.1.3). Genes: thiE (B7P33_16555, A0A2A4G2I0)
  4-methyl-5-(2-phosphooxyethyl)-thiazole + 4-amino-2-methyl-5-(diphosphooxymethyl)pyrimidine + H(+) = thiamine phosphate + diphosphate [RHEA:22328]
  2-(2-carboxy-4-methylthiazol-5-yl)ethyl phosphate + 4-amino-2-methyl-5-(diphosphooxymethyl)pyrimidine + 2 H(+) = thiamine phosphate + CO2 + diphosphate [RHEA:47848]
  2-[(2R,5Z)-2-carboxy-4-methylthiazol-5(2H)-ylidene]ethyl phosphate + 4-amino-2-methyl-5-(diphosphooxymethyl)pyrimidine + 2 H(+) = thiamine phosphate + CO2 + diphosphate [RHEA:47844]

Sub-pathway: thiamine diphosphate from thiamine phosphate
Step 1 of 1: thiamine-phosphate kinase (EC 2.7.4.16). Genes: thiL (B7P33_03740, A0A2A4GEI1)
  thiamine phosphate + ATP = thiamine diphosphate + ADP [RHEA:15913]

Not placed at a step:
Member: aminopyrimidine aminohydrolase (EC 3.5.99.2). Genes: B7P33_16560 (A0A2A4G4I1)
  4-amino-5-aminomethyl-2-methylpyrimidine + H2O = 4-amino-5-hydroxymethyl-2-methylpyrimidine + NH4(+) [RHEA:31799]
  thiamine + H2O = 5-(2-hydroxyethyl)-4-methylthiazole + 4-amino-5-hydroxymethyl-2-methylpyrimidine + H(+) [RHEA:17509]
